Pathway: Mycolic acid biosynthesis - Xenorhabdus bovienii CS03
KEGG pathway xbv00074
Organism: Xenorhabdus bovienii CS03 (Prokaryotes > Bacteria > Enterobacteria > Xenorhabdus)
Genes are placed on KEGG's reference pathway by orthology. The organism may not use every step.
Class: Metabolism > Lipid metabolism

[Reactions]
- Acetyl-CoA => Malonyl-CoA. ATP + Acetyl-CoA + HCO3- <=> ADP + Orthophosphate + Malonyl-CoA (R00742, EC 6.4.1.2). Catalysed by acetyl-CoA/propionyl-CoA/long-chain acyl-CoA carboxylase, biotin carboxylase, biotin carboxyl carrier protein: bccA (XBW1_0450).
- Malonyl-CoA + Acyl-carrier protein => Malonyl-[acyl-carrier protein]. Malonyl-CoA + Acyl-carrier protein <=> CoA + Malonyl-[acyl-carrier protein] (R01626, EC 2.3.1.39). Catalysed by [acyl-carrier-protein] S-malonyltransferase: fabD (XBW1_2490), XBW1_2561.
- Very-long-chain acyl-CoA => Very-long-chain alpha-carboxyacyl-CoA. ATP + Very-long-chain acyl-CoA + HCO3- <=> ADP + Orthophosphate + Very-long-chain alpha-carboxyacyl-CoA (R13256, EC 6.4.1.-). Catalysed by acetyl-CoA/propionyl-CoA/long-chain acyl-CoA carboxylase, biotin carboxylase, biotin carboxyl carrier protein: bccA.
- Apo-[acyl-carrier protein] => Acyl-carrier protein. CoA + Apo-[acyl-carrier protein] <=> Adenosine 3',5'-bisphosphate + Acyl-carrier protein (R01625, EC 2.7.8.7). Catalysed by holo-[acyl-carrier protein] synthase: acpS (XBW1_1665); enterobactin synthetase component D / holo-[acyl-carrier protein] synthase: ngrA (XBW1_3937).

[Other genes on the map]
- acpP (XBW1_0628): Acyl carrier protein 2 [K02078]
- XBW1_0629: putative acyl carrier protein [K02078]
- acpP (XBW1_2488): Acyl carrier protein [K02078]
- XBW1_3972: protein of unknown function [K02078]
